IMP biosynthesis via de novo pathway in Nematostella vectensis

Class: Purine metabolism. Proteins placed by automatic annotation (unreviewed entries).

Sub-pathway: 5-amino-1-(5-phospho-D-ribosyl)imidazole from N(2)-formyl-N(1)-(5-phospho-D-ribosyl)glycinamide
Step 2 of 2: phosphoribosylformylglycinamidine cyclo-ligase (EC 6.3.3.1); phosphoribosylamine--glycine ligase (EC 6.3.4.13); phosphoribosylglycinamide formyltransferase 1 (EC 2.1.2.2). Genes: NEMVEDRAFT_v1g114087 (A7SD96)
  2-formamido-N(1)-(5-O-phospho-beta-D-ribosyl)acetamidine + ATP = 5-amino-1-(5-phospho-beta-D-ribosyl)imidazole + ADP + phosphate + H(+) [RHEA:23032]
  5-phospho-beta-D-ribosylamine + glycine + ATP = N(1)-(5-phospho-beta-D-ribosyl)glycinamide + ADP + phosphate + H(+) [RHEA:17453]
  N(1)-(5-phospho-beta-D-ribosyl)glycinamide + (6R)-10-formyltetrahydrofolate = N(2)-formyl-N(1)-(5-phospho-beta-D-ribosyl)glycinamide + (6S)-5,6,7,8-tetrahydrofolate + H(+) [RHEA:15053]

Sub-pathway: 5-amino-1-(5-phospho-D-ribosyl)imidazole-4-carboxamide from 5-amino-1-(5-phospho-D-ribosyl)imidazole-4-carboxylate
Step 2 of 2: adenylosuccinate lyase (EC 4.3.2.2). Genes: NEMVEDRAFT_v1g182082 (A7RUF4)
  (2S)-2-[5-amino-1-(5-phospho-beta-D-ribosyl)imidazole-4-carboxamido]succinate = 5-amino-1-(5-phospho-beta-D-ribosyl)imidazole-4-carboxamide + fumarate [RHEA:23920]
  N(6)-(1,2-dicarboxyethyl)-AMP = fumarate + AMP [RHEA:16853]

Sub-pathway: IMP from 5-formamido-1-(5-phospho-D-ribosyl)imidazole-4-carboxamide
Step 1 of 1: IMP cyclohydrolase (EC 3.5.4.10); phosphoribosylaminoimidazolecarboxamide formyltransferase (EC 2.1.2.3). Genes: NEMVEDRAFT_v1g170139 (A7SFU6), NEMVEDRAFT_v1g60966 (A7T7B4)
  IMP + H2O = 5-formamido-1-(5-phospho-D-ribosyl)imidazole-4-carboxamide [RHEA:18445]
  (6R)-10-formyltetrahydrofolate + 5-amino-1-(5-phospho-beta-D-ribosyl)imidazole-4-carboxamide = 5-formamido-1-(5-phospho-D-ribosyl)imidazole-4-carboxamide + (6S)-5,6,7,8-tetrahydrofolate [RHEA:22192]
  10-formyldihydrofolate + 5-amino-1-(5-phospho-beta-D-ribosyl)imidazole-4-carboxamide = 5-formamido-1-(5-phospho-D-ribosyl)imidazole-4-carboxamide + 7,8-dihydrofolate [RHEA:59144]

Sub-pathway: N(1)-(5-phospho-D-ribosyl)glycinamide from 5-phospho-alpha-D-ribose 1-diphosphate
Step 1 of 2: amidophosphoribosyltransferase (EC 2.4.2.14). Genes: NEMVEDRAFT_v1g248582 (A7T274)
  5-phospho-beta-D-ribosylamine + L-glutamate + diphosphate = 5-phospho-alpha-D-ribose 1-diphosphate + L-glutamine + H2O [RHEA:14905]

Not placed at a step:
Other members. Genes: NEMVEDRAFT_v1g79992 (A7RFF5), NEMVEDRAFT_v1g142804 (A7T273)
